Carbon fixation in photosynthetic organisms in Drosophila melanogaster
Subsystem of BMID000000141998_fly (Mouse-GEM), a genome-scale metabolic model of Drosophila melanogaster. It holds 6 reactions and 10 genes.
The model file names no subsystems; reactions are grouped by the subsystem or pathway that their identifiers have in BiGG, VMH, KEGG or MetaCyc, so a group may be only a fragment of its pathway.

reaction | equation | compartment | EC | gene rule | PMID
1 D-xylulose 5-phosphate(2-) + 1 D-erythrose 4-phosphate(2-) = 1 D-glyceraldehyde 3-phosphate + 1 beta-D-fructofuranose 6-phosphate(2-) | D-xylulose 5-phosphate(2-) + D-erythrose 4-phosphate(2-) -> D-glyceraldehyde 3-phosphate + beta-D-fructofuranose 6-phosphate(2-) | intracellular | 2.2.1.1 | Dmel_CG5103_i or Dmel_CG8036_i or Dmel_CG8036_2_i or MetaCyc_FBGN0037607_MONOMER_i or MetaCyc_FBGN0036784_MONOMER_i | -
1 H2O + 1 D-erythrose 4-phosphate(2-) + 1 acetyl phosphate(2-) = 1 beta-D-fructofuranose 6-phosphate(2-) + 1 phosphate | H2O + D-erythrose 4-phosphate(2-) + acetyl phosphate(2-) <-> phosphate + beta-D-fructofuranose 6-phosphate(2-) | intracellular | 4.1.2.22, 4.1.2.9 | - | -
1 D-erythrose 4-phosphate(2-) + 1 glycerone phosphate = 1 sedoheptulose 1,7-bisphosphate(4-) | glycerone phosphate + D-erythrose 4-phosphate(2-) <-> sedoheptulose 1,7-bisphosphate(4-) | intracellular | 4.1.2.-, 4.1.2.13 | Dmel_CG5432_i or Dmel_CG6058_i or Dmel_CG6058_2_i or Dmel_CG6058_3_i or Dmel_CG6058_4_i | -
1 sedoheptulose 7-phosphate(2-) + 1 phosphate = 1 sedoheptulose 1,7-bisphosphate(4-) + 1 H2O | phosphate + sedoheptulose 7-phosphate(2-) <-> H2O + sedoheptulose 1,7-bisphosphate(4-) | intracellular | 3.1.3.11, 3.1.3.37 | - | -
2 H(+) + 2 3-phospho-D-glycerate = 1 D-ribulose 1,5-bisphosphate(4-) + 1 CO(2) + 1 H2O | 2 H(+) + 2 3-phospho-D-glycerate <-> H2O + CO(2) + D-ribulose 1,5-bisphosphate(4-) | intracellular | 4.1.1.39 | - | -
1 H(+) + 1 D-ribulose 1,5-bisphosphate(4-) + 1 ADP = 1 D-ribulose 5-phosphate(2-) + 1 ATP | H(+) + ADP + D-ribulose 1,5-bisphosphate(4-) <-> ATP + D-ribulose 5-phosphate(2-) | intracellular | 2.7.1.19 | - | -